A KEGG organism pathway
Organism: Hungateiclostridiaceae bacterium KB18 (Prokaryotes > Bacteria > Clostridia > unclassified Oscillospiraceae)
Genes are placed on KEGG's reference pathway by orthology. The organism may not use every step.

Reactions
- 2-Hydroxymuconate <=> gamma-Oxalocrotonate (R03966, EC 5.3.2.6). Catalysed by 4-oxalocrotonate tautomerase: A4V00_11960, A4V00_05565.
- 2-Carboxy-2,5-dihydro-5-oxofuran-2-acetate <=> 2-Oxo-2,3-dihydrofuran-5-acetate. 2-Carboxy-2,5-dihydro-5-oxofuran-2-acetate <=> 2-Oxo-2,3-dihydrofuran-5-acetate + CO2 (R03470, EC 4.1.1.44). Catalysed by 4-carboxymuconolactone decarboxylase: A4V00_17805, A4V00_17870.
- Glutaconyl-1-CoA => Crotonoyl-CoA. Glutaconyl-1-CoA <=> Crotonoyl-CoA + CO2 (R03028, EC 1.3.8.6, 7.2.4.5). Catalysed by carboxybiotin decarboxylase: A4V00_06765; glutaconyl-CoA/methylmalonyl-CoA decarboxylase subunit gamma: A4V00_06760; glutaconyl-CoA/methylmalonyl-CoA decarboxylase subunit delta: A4V00_06755.

This pathway is Benzoate degradation - Hungateiclostridiaceae bacterium KB18.
KEGG pathway ruk00362
Class: Metabolism > Xenobiotics biodegradation and metabolism
